A KEGG organism pathway
Organism: Sorex fumeus (smoky shrew) (Eukaryotes > Animals > Mammals > Eulipotyphla)
The steps and any description are KEGG's general ones. This genome's genes are matched to them by orthology.

[Interactions and regulation (reference wiring, genes placed by orthology)]
* L-Glutamate activates GRM2/GRM3.
* GRM2/GRM3 activates GNAI1/GNAI2/GNAI3.
* GNAI1/GNAI2/GNAI3 inhibits ADCY5.
* ADCY5 activates 3',5'-Cyclic AMP.
* 3',5'-Cyclic AMP activates PRKACA/PRKACB.
* Dopamine activates DRD1 and DRD2.
* DRD2 activates GNAI1/GNAI2/GNAI3.
* DRD1 activates 130017394 [GNAS]/130017428 [GNAS].
* 130017394 [GNAS]/130017428 [GNAS] activates ADCY5.
* Cocaine (USP) inhibits SLC6A3.
* PRKACA/PRKACB activates CREB1 group (CREB1, ATF2, ATF4, CREB3, CREB3L3, CREB3L4, CREB3L2, CREB3L1, CREB5, ATF6B).
* CREB1 group induces expression of PDYN and BDNF.
* GPSM1 inhibits GNAI1/GNAI2/GNAI3.
* RGS9 inhibits GNAI1/GNAI2/GNAI3.
* GRIN1 group (GRIN1, GRIN2A, GRIN2B, GRIN2C, GRIN2D, GRIN3A, GRIN3B) binds DLG4.
* CDK5R1 binds CDK5.
* CDK5 activates DLG4 and PPP1R1B by phosphorylation.
* PPP1R1B inhibits PRKACA/PRKACB.
* The complex of JUN + FOSB induces expression of GRIA2, NFKB1/RELA and CDK5.

[Genes]
* MAOB (130039305): amine oxidase [flavin-containing] B [K00274; EC 1.4.3.4]
* 130039340: amine oxidase [flavin-containing] A [K00274; EC 1.4.3.4]
* TH (130039856): LOW QUALITY PROTEIN: tyrosine 3-monooxygenase [K00501; EC 1.14.16.2]
* DDC (130045226): aromatic-L-amino-acid decarboxylase [K01593; EC 4.1.1.28, 4.1.1.105]
* CDK5 (130042658): (RefSeq) cyclin-dependent kinase 5 [K02090; EC 2.7.11.22]
* NFKB1 (130023569): nuclear factor NF-kappa-B p105 subunit [K02580]
* DRD1 (130021512): D(1A) dopamine receptor [K04144]
* DRD2 (130016873): D(2) dopamine receptor isoform X1 [K04145]
* PRKACA (130028691): cAMP-dependent protein kinase catalytic subunit alpha [K04345; EC 2.7.11.11]
* PRKACB (130032069): cAMP-dependent protein kinase catalytic subunit beta isoform X1 [K04345; EC 2.7.11.11]
* BDNF (130043822): brain-derived neurotrophic factor isoform X1 [K04355]
* ATF4 (130044847): cyclic AMP-dependent transcription factor ATF-4 [K04374]
* JUN (130031088): transcription factor AP-1 [K04448]
* ATF2 (130019652): cyclic AMP-dependent transcription factor ATF-2 [K04450]
* GRM2 (130037330): metabotropic glutamate receptor 2 [K04605]
* GRM3 (130027383): metabotropic glutamate receptor 3 [K04606]
* GNAI1 (130027449): guanine nucleotide-binding protein G(i) subunit alpha-1 [K04630]
* GNAI2 (130037632): guanine nucleotide-binding protein G(i) subunit alpha-2 [K04630]
* GNAI3 (130046184): guanine nucleotide-binding protein G(i) subunit alpha-3 [K04630]
* 130017394: guanine nucleotide-binding protein G(s) subunit alpha isoform X1 [K04632]
* 130017428: neuroendocrine secretory protein 55-like [K04632]
* RELA (130040016): transcription factor p65 [K04735]
* SLC6A3 (130042909): sodium-dependent dopamine transporter [K05036]
* GRIA2 (130028418): glutamate receptor 2 [K05198]
* GRIN1 (130040871): glutamate receptor ionotropic, NMDA 1 isoform X1 [K05208]
* GRIN2A (130016670): glutamate receptor ionotropic, NMDA 2A [K05209]
* GRIN2B (130024986): glutamate receptor ionotropic, NMDA 2B isoform X1 [K05210]
* GRIN2C (130045490): glutamate receptor ionotropic, NMDA 2C [K05211]
* GRIN2D (130044417): LOW QUALITY PROTEIN: glutamate receptor ionotropic, NMDA 2D [K05212]
* GRIN3A (130026301): glutamate receptor ionotropic, NMDA 3A [K05213]
* GRIN3B (130022232): glutamate receptor ionotropic, NMDA 3B [K05214]
* CREB1 (130020896): cyclic AMP-responsive element-binding protein 1 isoform X1 [K05870]
* ADCY5 (130034999): adenylate cyclase type 5 [K08045; EC 4.6.1.1]
* SLC18A1 (130028381): chromaffin granule amine transporter isoform X1 [K08155]
* SLC18A2 (130029929): synaptic vesicular amine transporter [K08155]
* FOSB (130043857): protein FosB isoform X1 [K09029]
* CREB5 (130027313): cyclic AMP-responsive element-binding protein 5 isoform X1 [K09047]
* CREB3 (130026323): cyclic AMP-responsive element-binding protein 3 [K09048]
* CREB3L3 (130028912): cyclic AMP-responsive element-binding protein 3-like protein 3 isoform X1 [K09048]
* CREB3L4 (130031452): cyclic AMP-responsive element-binding protein 3-like protein 4 [K09048]
* CREB3L2 (130032444): cyclic AMP-responsive element-binding protein 3-like protein 2 isoform X1 [K09048]
* CREB3L1 (130038985): cyclic AMP-responsive element-binding protein 3-like protein 1 [K09048]
* ATF6B (130035331): cyclic AMP-dependent transcription factor ATF-6 beta [K09049]
* CDK5R1 (130035168): (RefSeq) cyclin-dependent kinase 5 activator 1 [K11716]
* DLG4 (130024419): (RefSeq) disks large homolog 4 isoform X1 [K11828]
* RGS9 (130035982): regulator of G-protein signaling 9 [K13765]
* PPP1R1B (130035345): protein phosphatase 1 regulatory subunit 1B isoform X1 [K15494]
* GPSM1 (130040851): G-protein signaling modulator 1 [K15839]
* PDYN (130030475): proenkephalin-B [K15840]

The pathway described above: Cocaine addiction - Sorex fumeus (smoky shrew)
KEGG pathway sfum05030
Class: Human Diseases > Substance dependence
